# Nicotinate and nicotinamide metabolism - Bacillus tequilensis
KEGG pathway bteq00760
Organism: Bacillus tequilensis (Prokaryotes > Bacteria > Bacilli > Bacillus)
The steps and any description are KEGG's general ones. This genome's genes are matched to them by orthology.
Only part of this genome's gene assignments is listed here.
Class: Metabolism > Metabolism of cofactors and vitamins

NAD biosynthesis, aspartate => quinolinate => NAD (module M00115, complete in this genome):
1) L-Aspartate => Iminoaspartate. L-Aspartate + Oxygen <=> Iminoaspartate + Hydrogen peroxide (R00481, EC 1.4.3.16). Catalysed by L-aspartate oxidase: nadB (G4P54_14195).
2) Iminoaspartate => Quinolinate. Quinolinate + 2 H2O + Orthophosphate <=> Iminoaspartate + Glycerone phosphate (R04292, EC 2.5.1.72). Catalysed by quinolinate synthase: nadA (G4P54_14185).
3) Quinolinate => Nicotinate D-ribonucleotide. Nicotinate D-ribonucleotide + Diphosphate + CO2 <=> Quinolinate + 5-Phospho-alpha-D-ribose 1-diphosphate (R03348, EC 2.4.2.19). Catalysed by nicotinate-nucleotide pyrophosphorylase (carboxylating): nadC (G4P54_14190).
4) Nicotinate D-ribonucleotide <=> Deamino-NAD+. ATP + Nicotinate D-ribonucleotide <=> Diphosphate + Deamino-NAD+ (R03005, EC 2.7.7.18). Catalysed by nicotinate-nucleotide adenylyltransferase: G4P54_13410.
5) Deamino-NAD+ => NAD+. ATP + Deamino-NAD+ + Ammonia <=> AMP + Diphosphate + NAD+ (R00189, EC 6.3.1.5). Catalysed by NAD+ synthase: nadE (G4P54_01775).

Further reactions:
- Succinate semialdehyde => Succinate. Succinate semialdehyde + NAD+ + H2O <=> Succinate + NADH + H+ (R00713, EC 1.2.1.16). Catalysed by succinate-semialdehyde dehydrogenase / glutarate-semialdehyde dehydrogenase: G4P54_02145.
- Succinate semialdehyde => Succinate. Succinate semialdehyde + NADP+ + H2O <=> Succinate + NADPH + H+ (R00714, EC 1.2.1.16, 1.2.1.79). Catalysed by succinate-semialdehyde dehydrogenase / glutarate-semialdehyde dehydrogenase: G4P54_02145.
- Nicotinate D-ribonucleotide <=> Nicotinate. Nicotinate D-ribonucleotide + Diphosphate + ADP + Orthophosphate <=> Nicotinate + 5-Phospho-alpha-D-ribose 1-diphosphate + ATP + H2O + H+ (R01724, EC 6.3.4.21). Catalysed by nicotinate phosphoribosyltransferase: G4P54_16190.
- Nicotinate D-ribonucleotide => Nicotinate D-ribonucleoside. Nicotinate D-ribonucleotide + H2O <=> Nicotinate D-ribonucleoside + Orthophosphate (R03346, EC 3.1.3.5). Catalysed by 5'-nucleotidase: G4P54_16495; 2',3'-cyclic-nucleotide 2'-phosphodiesterase / 3'-nucleotidase / 5'-nucleotidase: G4P54_04095.
- Nicotinate D-ribonucleoside <=> Nicotinate. Nicotinate D-ribonucleoside + Orthophosphate <=> Nicotinate + alpha-D-Ribose 1-phosphate + H+ (R02295, EC 2.4.2.1). Catalysed by purine-nucleoside phosphorylase: G4P54_12295; purine-nucleoside phosphorylase: deoD (G4P54_11255).
- Nicotinamide D-ribonucleotide <=> NAD+. ATP + Nicotinamide D-ribonucleotide <=> Diphosphate + NAD+ (R00137, EC 2.7.7.18). Catalysed by nicotinate-nucleotide adenylyltransferase: G4P54_13410.
- NAD+ => NADP+. ATP + NAD+ <=> ADP + NADP+ (R00104, EC 2.7.1.23). Catalysed by NAD+ kinase: G4P54_06110, G4P54_15050.
- NAD+ => Nicotinamide. NAD+ + Histone N6-acetyl-L-lysine + H2O <=> Nicotinamide + Histone-L-lysine + O-Acetyl-ADP-ribose + H+ (R10633, EC 2.3.1.286). Catalysed by NAD-dependent protein deacetylase/lipoamidase: srtN (G4P54_05130).
- NAD+ => Nicotinamide. NAD+ + Protein N6-acetyl-L-lysine + H2O <=> Nicotinamide + Protein lysine + O-Acetyl-ADP-ribose + H+ (R10634, EC 2.3.1.286). Catalysed by NAD-dependent protein deacetylase/lipoamidase: srtN.
- Nicotinamide D-ribonucleotide => Nicotinamide-beta-riboside. Nicotinamide D-ribonucleotide + H2O <=> Nicotinamide-beta-riboside + Orthophosphate (R02323, EC 3.1.3.5). Catalysed by 5'-nucleotidase: G4P54_16495; 2',3'-cyclic-nucleotide 2'-phosphodiesterase / 3'-nucleotidase / 5'-nucleotidase: G4P54_04095.
- Nicotinamide-beta-riboside <=> Nicotinamide. Nicotinamide-beta-riboside + Orthophosphate <=> Nicotinamide + alpha-D-Ribose 1-phosphate (R02294, EC 2.4.2.1). Catalysed by purine-nucleoside phosphorylase: G4P54_12295; purine-nucleoside phosphorylase: deoD.

Modules complete in this genome:
- NAD biosynthesis, aspartate => quinolinate => NAD (M00115)
